Nicotinate and nicotinamide metabolism - Streptomyces laurentii
KEGG pathway slau00760
Organism: Streptomyces laurentii (Prokaryotes > Bacteria > Actinomycetota > Streptomyces)
Derived from the reference map by orthology, which does not show that the pathway is active here.
Class: Metabolism > Metabolism of cofactors and vitamins

NAD biosynthesis, aspartate => quinolinate => NAD (module M00115, complete in this genome):
1) L-Aspartate => Iminoaspartate. L-Aspartate + Oxygen <=> Iminoaspartate + Hydrogen peroxide (R00481, EC 1.4.3.16). Catalysed by L-aspartate oxidase: SLA_3299.
2) Iminoaspartate => Quinolinate. Quinolinate + 2 H2O + Orthophosphate <=> Iminoaspartate + Glycerone phosphate (R04292, EC 2.5.1.72). Catalysed by quinolinate synthase: SLA_1752.
3) Quinolinate => Nicotinate D-ribonucleotide. Nicotinate D-ribonucleotide + Diphosphate + CO2 <=> Quinolinate + 5-Phospho-alpha-D-ribose 1-diphosphate (R03348, EC 2.4.2.19). Catalysed by nicotinate-nucleotide pyrophosphorylase (carboxylating): SLA_3298.
4) Nicotinate D-ribonucleotide <=> Deamino-NAD+. ATP + Nicotinate D-ribonucleotide <=> Diphosphate + Deamino-NAD+ (R03005, EC 2.7.7.1, 2.7.7.18). Catalysed by nicotinate-nucleotide adenylyltransferase: SLA_2250; HTH-type transcriptional regulator, transcriptional repressor of NAD biosynthesis genes: SLA_1301.
5) Deamino-NAD+ => NAD+. ATP + Deamino-NAD+ + Ammonia <=> AMP + Diphosphate + NAD+ (R00189, EC 6.3.1.5). Catalysed by NAD+ synthase: SLA_6727. Alternatively: ATP + Deamino-NAD+ + L-Glutamine + H2O <=> AMP + Diphosphate + NAD+ + L-Glutamate (R00257, EC 6.3.5.1). Catalysed by NAD+ synthase (glutamine-hydrolysing): SLA_1833.

Further reactions:
- Maleic acid <=> Fumarate (R01087, EC 5.2.1.1). Catalysed by maleate isomerase: SLA_2865.
- Succinate semialdehyde => Succinate. Succinate semialdehyde + NAD+ + H2O <=> Succinate + NADH + H+ (R00713, EC 1.2.1.16). Catalysed by succinate-semialdehyde dehydrogenase / glutarate-semialdehyde dehydrogenase: SLA_0271, SLA_4647.
- Succinate semialdehyde => Succinate. Succinate semialdehyde + NADP+ + H2O <=> Succinate + NADPH + H+ (R00714, EC 1.2.1.16, 1.2.1.79). Catalysed by succinate-semialdehyde dehydrogenase / glutarate-semialdehyde dehydrogenase: SLA_0271, SLA_4647.
- Nicotinate D-ribonucleotide <=> Nicotinate. Nicotinate D-ribonucleotide + Diphosphate + ADP + Orthophosphate <=> Nicotinate + 5-Phospho-alpha-D-ribose 1-diphosphate + ATP + H2O + H+ (R01724, EC 6.3.4.21). Catalysed by nicotinate phosphoribosyltransferase: SLA_0830, SLA_2649.
- Nicotinate D-ribonucleotide => Nicotinate D-ribonucleoside. Nicotinate D-ribonucleotide + H2O <=> Nicotinate D-ribonucleoside + Orthophosphate (R03346, EC 3.1.3.5). Catalysed by 5'-nucleotidase: SLA_4004; 5'-nucleotidase: SLA_2577.
- Nicotinate D-ribonucleoside <=> Nicotinate. Nicotinate D-ribonucleoside + Orthophosphate <=> Nicotinate + alpha-D-Ribose 1-phosphate + H+ (R02295, EC 2.4.2.1). Catalysed by purine-nucleoside phosphorylase: SLA_4776.
- Deamino-NAD+ => Nicotinate D-ribonucleotide. Deamino-NAD+ + H2O <=> AMP + Nicotinate D-ribonucleotide (R03004, EC 3.6.1.22). Catalysed by NAD+ diphosphatase: SLA_5020.
- Nicotinamide => Nicotinate. Nicotinamide + H2O <=> Nicotinate + Ammonia (R01268, EC 3.5.1.19). Catalysed by nicotinamidase/pyrazinamidase: SLA_2650, SLA_6794.
- NAD+ => Nicotinamide D-ribonucleotide. NAD+ + H2O <=> AMP + Nicotinamide D-ribonucleotide (R00103, EC 3.6.1.22). Catalysed by NAD+ diphosphatase: SLA_5020.
- Nicotinamide D-ribonucleotide <=> NAD+. ATP + Nicotinamide D-ribonucleotide <=> Diphosphate + NAD+ (R00137, EC 2.7.7.1, 2.7.7.18). Catalysed by nicotinate-nucleotide adenylyltransferase: SLA_2250; HTH-type transcriptional regulator, transcriptional repressor of NAD biosynthesis genes: SLA_1301.
- NAD+ => NADP+. ATP + NAD+ <=> ADP + NADP+ (R00104, EC 2.7.1.23). Catalysed by NAD+ kinase: SLA_1325.
- NAD+ => Nicotinamide. NAD+ + Histone N6-acetyl-L-lysine + H2O <=> Nicotinamide + Histone-L-lysine + O-Acetyl-ADP-ribose + H+ (R10633, EC 2.3.1.286). Catalysed by NAD-dependent protein deacetylase/lipoamidase: SLA_6250.
- NAD+ => Nicotinamide. NAD+ + Protein N6-acetyl-L-lysine + H2O <=> Nicotinamide + Protein lysine + O-Acetyl-ADP-ribose + H+ (R10634, EC 2.3.1.286). Catalysed by NAD-dependent protein deacetylase/lipoamidase: SLA_6250.
- Nicotinamide D-ribonucleotide => Nicotinate D-ribonucleotide. Nicotinamide D-ribonucleotide + H2O <=> Nicotinate D-ribonucleotide + Ammonia (R02322, EC 3.5.1.42). Catalysed by nicotinamide-nucleotide amidase: SLA_5626.
- Nicotinamide D-ribonucleotide => Nicotinamide-beta-riboside. Nicotinamide D-ribonucleotide + H2O <=> Nicotinamide-beta-riboside + Orthophosphate (R02323, EC 3.1.3.5). Catalysed by 5'-nucleotidase: SLA_4004; 5'-nucleotidase: SLA_2577.
- Nicotinamide-beta-riboside <=> Nicotinamide. Nicotinamide-beta-riboside + Orthophosphate <=> Nicotinamide + alpha-D-Ribose 1-phosphate (R02294, EC 2.4.2.1). Catalysed by purine-nucleoside phosphorylase: SLA_4776.
- Nicotinamide-beta-riboside => Nicotinamide D-ribonucleotide. ATP + Nicotinamide-beta-riboside <=> ADP + Nicotinamide D-ribonucleotide (R02324, EC 2.7.1.22). Catalysed by HTH-type transcriptional regulator, transcriptional repressor of NAD biosynthesis genes: SLA_1301.

Modules complete in this genome:
- NAD biosynthesis, aspartate => quinolinate => NAD (M00115)
